A KEGG organism pathway
Organism: Agaricus bisporus var. burnettii JB137-S8 (Eukaryotes > Fungi > Basidiomycetes > Agaricomycetes)
Genes are placed on KEGG's reference pathway by orthology. The organism may not use every step.

[Reaction sequence 1]
Step 1: beta-D-Glucose 6-phosphate => D-Glucono-1,5-lactone 6-phosphate. beta-D-Glucose 6-phosphate + NADP+ <=> D-Glucono-1,5-lactone 6-phosphate + NADPH + H+ (R02736, EC 1.1.1.363, 1.1.1.49). Catalysed by glucose-6-phosphate 1-dehydrogenase: AGABI1DRAFT_113271 (AGABI1DRAFT113271). Alternatively: beta-D-Glucose 6-phosphate + NAD+ <=> D-Glucono-1,5-lactone 6-phosphate + NADH + H+ (R10907, EC 1.1.1.363). Catalysed by glucose-6-phosphate 1-dehydrogenase: AGABI1DRAFT_113271.
Step 2: D-Glucono-1,5-lactone 6-phosphate => 6-Phospho-D-gluconate. D-Glucono-1,5-lactone 6-phosphate + H2O <=> 6-Phospho-D-gluconate (R02035, EC 3.1.1.31). Catalysed by 6-phosphogluconolactonase: AGABI1DRAFT_81443 (AGABI1DRAFT81443).
Step 3: 6-Phospho-D-gluconate => D-Ribulose 5-phosphate. 6-Phospho-D-gluconate + NADP+ <=> D-Ribulose 5-phosphate + CO2 + NADPH + H+ (R01528, EC 1.1.1.44). Catalysed by 6-phosphogluconate dehydrogenase: AGABI1DRAFT_110335 (AGABI1DRAFT110335). Alternatively: 6-Phospho-D-gluconate + NAD+ <=> D-Ribulose 5-phosphate + CO2 + NADH + H+ (R10221, EC 1.1.1.343). Catalysed by 6-phosphogluconate dehydrogenase: AGABI1DRAFT_110335.
Step 4: D-Ribulose 5-phosphate <=> D-Xylulose 5-phosphate (R01529, EC 5.1.3.1). Catalysed by ribulose-phosphate 3-epimerase: AGABI1DRAFT_110156 (AGABI1DRAFT110156).
Step 5: From the product of step 3: D-Ribulose 5-phosphate <=> D-Ribose 5-phosphate. D-Ribose 5-phosphate <=> D-Ribulose 5-phosphate (R01056, EC 5.3.1.6). Catalysed by ribose 5-phosphate isomerase A: AGABI1DRAFT_86546 (AGABI1DRAFT86546).
Step 6: D-Ribose 5-phosphate + D-Xylulose 5-phosphate <=> Sedoheptulose 7-phosphate + D-Glyceraldehyde 3-phosphate. Sedoheptulose 7-phosphate + D-Glyceraldehyde 3-phosphate <=> D-Ribose 5-phosphate + D-Xylulose 5-phosphate (R01641, EC 2.2.1.1). Catalysed by transketolase: AGABI1DRAFT_111508 (AGABI1DRAFT111508).
Step 7: Sedoheptulose 7-phosphate + D-Glyceraldehyde 3-phosphate <=> D-Erythrose 4-phosphate + D-Fructose 6-phosphate (R08575, EC 2.2.1.2). Catalysed by transaldolase: AGABI1DRAFT_115055 (AGABI1DRAFT115055), AGABI1DRAFT_132057 (AGABI1DRAFT132057).
Step 8: D-Erythrose 4-phosphate + D-Xylulose 5-phosphate <=> D-Fructose 6-phosphate + D-Glyceraldehyde 3-phosphate. D-Fructose 6-phosphate + D-Glyceraldehyde 3-phosphate <=> D-Erythrose 4-phosphate + D-Xylulose 5-phosphate (R01067, EC 2.2.1.1). Catalysed by transketolase: AGABI1DRAFT_111508.
Step 9: D-Fructose 6-phosphate <=> alpha-D-Glucose 6-phosphate. alpha-D-Glucose 6-phosphate <=> D-Fructose 6-phosphate (R13199, EC 5.3.1.9). Catalysed by glucose-6-phosphate isomerase: AGABI1DRAFT_115547 (AGABI1DRAFT115547).
Step 10: alpha-D-Glucose 6-phosphate <=> beta-D-Glucose 6-phosphate (R02739, EC 5.3.1.9). Catalysed by glucose-6-phosphate isomerase: AGABI1DRAFT_115547.

[Reaction sequence 2 (genes listed for only part of it)]
Step 1: D-Ribulose 5-phosphate + Formaldehyde <=> D-arabino-Hex-3-ulose 6-phosphate. Reaction R05338. No gene is listed for this step.
Step 2: D-arabino-Hex-3-ulose 6-phosphate <=> D-Fructose 6-phosphate. Reaction R05339. No gene is listed for this step.
Step 3: D-Fructose 6-phosphate => D-Fructose 1,6-bisphosphate. ATP + D-Fructose 6-phosphate <=> ADP + D-Fructose 1,6-bisphosphate (R00756, EC 2.7.1.11). Catalysed by 6-phosphofructokinase 1: AGABI1DRAFT_114331 (AGABI1DRAFT114331).
Step 4: D-Fructose 1,6-bisphosphate <=> D-Glyceraldehyde 3-phosphate. D-Fructose 1,6-bisphosphate <=> Glycerone phosphate + D-Glyceraldehyde 3-phosphate (R01068, EC 4.1.2.13). Catalysed by fructose-bisphosphate aldolase, class II: AGABI1DRAFT_112255 (AGABI1DRAFT112255), AGABI1DRAFT_78657 (AGABI1DRAFT78657).

[Further reactions]
* D-Ribose 5-phosphate <=> 5-Phospho-alpha-D-ribose 1-diphosphate. ATP + D-Ribose 5-phosphate <=> AMP + 5-Phospho-alpha-D-ribose 1-diphosphate (R01049, EC 2.7.6.1). Catalysed by ribose-phosphate pyrophosphokinase: AGABI1DRAFT_110495 (AGABI1DRAFT110495), AGABI1DRAFT_82826 (AGABI1DRAFT82826).
* D-Fructose 1,6-bisphosphate => D-Fructose 6-phosphate. D-Fructose 1,6-bisphosphate + H2O <=> D-Fructose 6-phosphate + Orthophosphate (R00762, EC 3.1.3.11). Catalysed by fructose-1,6-bisphosphatase I: AGABI1DRAFT_53051 (AGABI1DRAFT53051).
* alpha-D-Glucose 6-phosphate <=> beta-D-Fructose 6-phosphate (R02740, EC 5.3.1.9). Catalysed by glucose-6-phosphate isomerase: AGABI1DRAFT_115547.
* D-Gluconic acid => 6-Phospho-D-gluconate. ATP + D-Gluconic acid <=> ADP + 6-Phospho-D-gluconate (R01737, EC 2.7.1.12). Catalysed by gluconokinase: AGABI1DRAFT_102835 (AGABI1DRAFT102835).
* D-Glucono-1,5-lactone => D-Gluconic acid. D-Glucono-1,5-lactone + H2O <=> D-Gluconic acid (R01519, EC 3.1.1.17). Catalysed by gluconolactonase: AGABI1DRAFT_115575 (AGABI1DRAFT115575), AGABI1DRAFT_130338 (AGABI1DRAFT130338), AGABI1DRAFT_77188 (AGABI1DRAFT77188).
* D-Ribose <=> D-Ribose 5-phosphate. ATP + D-Ribose <=> ADP + D-Ribose 5-phosphate (R01051, EC 2.7.1.15). Catalysed by ribokinase: AGABI1DRAFT_123341 (AGABI1DRAFT123341).
* alpha-D-Ribose 1-phosphate <=> D-Ribose 5-phosphate (R01057, EC 5.4.2.2). Catalysed by phosphoglucomutase: AGABI1DRAFT_118802 (AGABI1DRAFT118802).
* Deoxyribose <=> 2-Deoxy-D-ribose 5-phosphate. 2-Deoxy-D-ribose 5-phosphate + ADP <=> Deoxyribose + ATP (R02750, EC 2.7.1.15). Catalysed by ribokinase: AGABI1DRAFT_123341.

Name of this pathway: Pentose phosphate pathway - Agaricus bisporus var. burnettii JB137-S8
KEGG pathway abp00030
Class: Metabolism > Carbohydrate metabolism

[Modules complete in this genome]
* Pentose phosphate pathway (Pentose phosphate cycle) (M00004)
* PRPP biosynthesis, ribose-5P => PRPP (M00005)
* Pentose phosphate pathway, oxidative phase, glucose-6P => ribulose-5P (M00006)
* Pentose phosphate pathway, non-oxidative phase, fructose-6P => ribose-5P (M00007)
